Pyrimidine biosynthesis in Arcobacter nitrofigilis DSM 7299

Genome GCF_000092245.1 (Campylobacterota); 9 of 10 orthologous groups present.

- PyrB, Asparta (COG0540; Hte carbamoyltransferase, catalytic subunit): ARNIT_RS13870 (WP_013136553.1, 293 aa)
- PyrC, Dihydroorotase (COG0418; EC 3.5.2.3): ARNIT_RS05215 (WP_223294358.1, 140 aa), ARNIT_RS14490 (WP_013136676.1, 337 aa)
  (S)-dihydroorotate + H2O = N-carbamoyl-L-aspartate + H(+)
- PyrD, Dihydroorotate dehydrogenase (COG0167; EC 1.3.5.2): ARNIT_RS10575 (WP_013135923.1, 353 aa)
  (S)-dihydroorotate + a quinone = orotate + a quinol
- PyrE, Orotate phosphoribosyltransferase (COG0461; EC 2.4.2.10): ARNIT_RS15385 (WP_013136846.1, 202 aa)
  orotidine 5'-phosphate + diphosphate = orotate + 5-phospho-alpha-D-ribose 1-diphosphate
- PyrF, Orotidine-5'-phosphate decarboxylase (COG0284; EC 4.1.1.23): ARNIT_RS11385 (WP_013136082.1, 228 aa)
  orotidine 5'-phosphate + H(+) = UMP + CO2
- Adk, Adenylate kinase (COG0563; EC 2.7.4.3): ARNIT_RS05665 (WP_013134938.1, 212 aa), ARNIT_RS05670 (WP_013134939.1, 189 aa)
  AMP + ATP = 2 ADP
- PyrH, Uridylate kinase (COG0528; EC 2.7.4.22): ARNIT_RS04620 (WP_013134729.1, 235 aa)
  UMP + ATP = UDP + ADP
- Ndk, Nucleoside diphosphate kinase (COG0105; EC 2.7.4.6): ARNIT_RS13810 (WP_013136541.1, 137 aa)
  (1) a ribonucleoside 5'-diphosphate + ATP = a ribonucleoside 5'-triphosphate + ADP. (2) a 2'-deoxyribonucleoside 5'-diphosphate + ATP = a 2'-deoxyribonucleoside 5'-triphosphate + ADP
- PyrG, CTP synthase (UTP-ammonia lyase) (COG0504; EC 6.3.4.2): ARNIT_RS15225 (WP_013136821.1, 538 aa)
  UTP + L-glutamine + ATP + H2O = CTP + L-glutamate + ADP + phosphate + 2 H(+)
Not found in this genome: AllB (COG0044)
